FAD biosynthesis in Orenia marismortui

Class: Cofactor biosynthesis. Proteins placed by automatic annotation (unreviewed entries).

Sub-pathway: FAD from FMN
Step 1 of 1: FAD synthase (EC 2.7.7.2); riboflavin kinase (EC 2.7.1.26). Genes: C7959_1091 (A0A4R8H9N6)
  FMN + ATP + H(+) = FAD + diphosphate [RHEA:17237]
  riboflavin + ATP = FMN + ADP + H(+) [RHEA:14357]
